# Vitamin B6 metabolism - Micromonospora endophytica
KEGG pathway meno00750
Organism: Micromonospora endophytica (Prokaryotes > Bacteria > Actinomycetota > Micromonospora)
Genes are placed on KEGG's reference pathway by orthology. The organism may not use every step.
Only part of this genome's gene assignments is listed here.
Class: Metabolism > Metabolism of cofactors and vitamins

Reactions:
2-Oxo-3-hydroxy-4-phosphobutanoate <=> O-Phospho-4-hydroxy-L-threonine. O-Phospho-4-hydroxy-L-threonine + 2-Oxoglutarate <=> 2-Oxo-3-hydroxy-4-phosphobutanoate + L-Glutamate (R05085, EC 2.6.1.52). Catalysed by phosphoserine aminotransferase: serC (Jiend_23210).
D-Ribose 5-phosphate + D-Glyceraldehyde 3-phosphate + L-Glutamine => Pyridoxal phosphate. D-Ribose 5-phosphate + D-Glyceraldehyde 3-phosphate + L-Glutamine <=> Pyridoxal phosphate + L-Glutamate + 3 H2O + Orthophosphate (R10089, EC 4.3.3.6). Catalysed by pyridoxal 5'-phosphate synthase pdxS subunit: pdxS (Jiend_07480); pyridoxal 5'-phosphate synthase pdxT subunit: pdxT (Jiend_07470).
O-Phospho-4-hydroxy-L-threonine => 4-Hydroxy-L-threonine. O-Phospho-4-hydroxy-L-threonine + H2O <=> 4-Hydroxy-L-threonine + Orthophosphate (R05086, EC 4.2.3.1). Catalysed by threonine synthase: Jiend_33700, Jiend_39380.
Pyridoxine <=> Pyridoxal. Pyridoxine + NADP+ <=> Pyridoxal + NADPH + H+ (R01708, EC 1.1.1.65). Catalysed by pyridoxine 4-dehydrogenase: Jiend_06250, Jiend_46670.
Pyridoxal => Pyridoxal phosphate. ATP + Pyridoxal <=> ADP + Pyridoxal phosphate (R00174, EC 2.7.1.35). Catalysed by pyridoxine kinase: pdxY (Jiend_09830).
Pyridoxine => Pyridoxine phosphate. ATP + Pyridoxine <=> ADP + Pyridoxine phosphate (R01909, EC 2.7.1.35). Catalysed by pyridoxine kinase: pdxY.
Pyridoxamine => Pyridoxamine phosphate. ATP + Pyridoxamine <=> ADP + Pyridoxamine phosphate (R02493, EC 2.7.1.35). Catalysed by pyridoxine kinase: pdxY.

Modules complete in this genome:
Pyridoxal phosphate biosynthesis, R5P + glyceraldehyde-3P + glutamine => pyridoxal-P (M00916)
